Riboflavin biosynthesis in Thermoanaerobacter thermohydrosulfuricus WC1

Class: Cofactor biosynthesis. Proteins placed by automatic annotation (unreviewed entries).

Sub-pathway: 2-hydroxy-3-oxobutyl phosphate from D-ribulose 5-phosphate
Step 1 of 1: 3,4-dihydroxy-2-butanone-4-phosphate synthase (EC 4.1.99.12); GTP cyclohydrolase II (EC 3.5.4.25). Genes: ribBA (TthWC1_0741, M8DHY3)
  D-ribulose 5-phosphate = (2S)-2-hydroxy-3-oxobutyl phosphate + formate + H(+) [RHEA:18457]
  GTP + 4 H2O = 2,5-diamino-6-hydroxy-4-(5-phosphoribosylamino)-pyrimidine + formate + 2 phosphate + 3 H(+) [RHEA:23704]

Sub-pathway: 5-amino-6-(D-ribitylamino)uracil from GTP
Step 2 of 4: diaminohydroxyphosphoribosylaminopyrimidine deaminase (EC 3.5.4.26); 5-amino-6-(5-phosphoribosylamino)uracil reductase (EC 1.1.1.193). Genes: TthWC1_0743 (M8CZ73)
  2,5-diamino-6-hydroxy-4-(5-phosphoribosylamino)-pyrimidine + H2O + H(+) = 5-amino-6-(5-phospho-D-ribosylamino)uracil + NH4(+) [RHEA:21868]
  5-amino-6-(5-phospho-D-ribitylamino)uracil + NADP(+) = 5-amino-6-(5-phospho-D-ribosylamino)uracil + NADPH + H(+) [RHEA:17845]

Sub-pathway: riboflavin from 2-hydroxy-3-oxobutyl phosphate and 5-amino-6-(D-ribitylamino)uracil
Step 1 of 2: 6,7-dimethyl-8-ribityllumazine synthase (EC 2.5.1.78). Genes: ribH (TthWC1_0740, M8DI10)
  (2S)-2-hydroxy-3-oxobutyl phosphate + 5-amino-6-(D-ribitylamino)uracil = 6,7-dimethyl-8-(1-D-ribityl)lumazine + phosphate + 2 H2O + H(+) [RHEA:26152]
